Folate Metabolism in Streptosporangium subroseum CGMCC 4 2132
Subsystem of EMBL GEMs Streptosporangium subroseum CGMCC 4 2132, a genome-scale metabolic model of Streptosporangium subroseum CGMCC 4 2132. It holds 15 reactions and 15 genes.
The model file names no subsystems; reactions are grouped by the subsystem or pathway that their identifiers have in BiGG, VMH, KEGG or MetaCyc, so a group may be only a fragment of its pathway.

1. Glycolaldehyde dehydrogenase, EC 1.2.1.21
   Glycolaldehyde + H2O + NAD+ -> Glycolate + 2 H+ + NADH  (cytosol)
   Genes: WP_089210650.1

2. 2-amino-4-hydroxy-6-hydroxymethyldihydropteridine diphosphokinase
   ATP + 2 Amino 4 hydroxy 6 hydroxymethyl 7 8 dihydropteridine -> AMP + H+ + 2 Amino 4 hydroxy 6 hydroxymethyl 7 8 dihydropteridine diphosphate  (cytosol)
   Genes: WP_089212574.1

3. Dihydropteroate synthase, EC 2.5.1.15
   4-Aminobenzoate + 2 Amino 4 hydroxy 6 hydroxymethyl 7 8 dihydropteridine diphosphate -> Dihydropteroate + Diphosphate  (cytosol)
   Genes: WP_089208216.1 or WP_089212572.1

4. Aminomethyltransferase, EC 2.1.2.10
   5-Formyltetrahydrofolate + H+ -> H2O + 5,10-Methenyltetrahydrofolate  (cytosol)
   Genes: WP_089208004.1

5. Methenyltetrahydrofolate cyclohydrolase, EC 3.5.4.9
   H2O + 5,10-Methenyltetrahydrofolate <-> 10-Formyltetrahydrofolate + H+  (cytosol)
   Genes: WP_089211493.1 or WP_089211657.1 or WP_089211658.1

6. Formyltetrahydrofolate deformylase, EC 3.5.1.10
   10-Formyltetrahydrofolate + H2O -> Formate + H+ + 5,6,7,8-Tetrahydrofolate  (cytosol)
   Genes: WP_089209737.1

7. Formate-tetrahydrofolate ligase, EC 6.3.4.3
   ATP + Formate + 5,6,7,8-Tetrahydrofolate -> 10-Formyltetrahydrofolate + ADP + Phosphate  (cytosol)
   Genes: WP_089211657.1

8. Glycine Cleavage System, EC 2.1.2.10
   Glycine + NAD+ + 5,6,7,8-Tetrahydrofolate -> CO2 + 5,10-Methylenetetrahydrofolate + NADH + Ammonium  (cytosol)
   Genes: WP_089208003.1

9. Methylenetetrahydrofolate dehydrogenase (NADP), EC 1.5.1.5
   5,10-Methylenetetrahydrofolate + NADP+ <-> 5,10-Methenyltetrahydrofolate + NADPH  (cytosol)
   Genes: WP_089211493.1 or WP_089211657.1

10. Tetrahydrofolate aminomethyltransferase, EC 2.1.2.10
   H2O + 5,10-Methenyltetrahydrofolate -> 5-Formyltetrahydrofolate + H+  (cytosol)
   Genes: WP_089211681.1

11. 5 formethyltetrahydrofolate cyclo ligase, EC 6.3.3.2
   5-Formyltetrahydrofolate + ATP -> ADP + 5,10-Methenyltetrahydrofolate + Phosphate  (cytosol)
   Genes: WP_089213135.1

12. Methylenetetrahydrofolate dehydrogenase  NAD, EC 1.5.1.15
   5,10-Methylenetetrahydrofolate + NAD+ -> 5,10-Methenyltetrahydrofolate + NADH  (cytosol)
   Genes: WP_089206690.1 or WP_089211493.1

13. 5,10-methylenetetrahydrofolate reductase (NADH), EC 1.5.1.20
   2 H+ + 5,10-Methylenetetrahydrofolate + NADH -> 5-Methyltetrahydrofolate + NAD+  (cytosol)
   Genes: WP_089206212.1

14. 5,10-methylenetetrahydrofolate reductase (NADH), EC 1.5.1.20
   H+ + 5,10-Methylenetetrahydrofolate + NADH -> 5-Methyltetrahydrofolate + NAD+  (cytosol)
   Genes: WP_089206212.1

15. 5 10 methylenetetrahydrofolatereductase  NADPH, EC 1.5.1.20
   2 H+ + 5,10-Methylenetetrahydrofolate + NADPH -> 5-Methyltetrahydrofolate + NADP+  (cytosol)
   Genes: WP_089206212.1 or WP_089211700.1

Genes: WP_089208216.1, WP_089212572.1, WP_089208004.1, WP_089213135.1, WP_089209737.1, WP_089211657.1, WP_089210650.1, WP_089208003.1, WP_089212574.1, WP_089211493.1, WP_089211658.1, WP_089206690.1, WP_089206212.1, WP_089211700.1, WP_089211681.1